A KEGG organism pathway
Organism: Pyramidobacter piscolens (Prokaryotes > Bacteria > Synergistota > Pyramidobacter)
Projected from a reference pathway through KEGG orthologs, so not all of it need apply to this organism.

Reactions:
* L-Glutamate => L-Glutamyl 5-phosphate. ATP + L-Glutamate <=> ADP + L-Glutamyl 5-phosphate (R00239, EC 2.7.2.11). Catalysed by glutamate 5-kinase: proB (CE91St28_15050).
* L-Glutamyl 5-phosphate => L-Glutamate 5-semialdehyde. L-Glutamate 5-semialdehyde + Orthophosphate + NADP+ <=> L-Glutamyl 5-phosphate + NADPH + H+ (R03313, EC 1.2.1.41). Catalysed by glutamate-5-semialdehyde dehydrogenase: proA (CE91St28_15060).

The pathway described above: Carbapenem biosynthesis - Pyramidobacter piscolens
KEGG pathway ppio00332
Class: Metabolism > Biosynthesis of other secondary metabolites
